Organism: Cucumis sativus L.
Source: MapMan bin assignment (PLAZA 5.0)

Genes assigned to this bin (1):
- CsaV3_3G016130

MapMan bin: Vesicle trafficking > Golgi-ER retrograde trafficking > vesicle tethering > COG tethering complex > component COG7
Identifier: 22.2.3.1.7
Parent bin: Vesicle trafficking > Golgi-ER retrograde trafficking > vesicle tethering > COG tethering complex
